Clusters of the STRING functional association network
Organism: Capsicum annuum

Pentose and glucuronate interconversions: T459_02745, T459_22779, T459_31192, T459_20808, T459_10195, T459_09164, T459_23235, T459_32957, T459_31852, T459_30582, T459_27397, T459_27716, T459_24010, T459_20884, T459_15567, T459_11744, T459_05854, T459_02441, T459_02540
Mixed, incl. AmbAllergen, and Pectinesterase, Tyr active site: T459_02745, T459_22779, T459_31192, T459_20808, T459_10195, T459_09164, T459_31852, T459_30582, T459_27716, T459_20884, T459_02441, T459_02540
Pectate lyase, N terminus, and Pentose and glucuronate interconversions: T459_31192, T459_20808, T459_10195, T459_31852, T459_20884, T459_02441, T459_02540
AmbAllergen, and Pectinesterase, Tyr active site: T459_02745, T459_22779, T459_09164, T459_30582, T459_27716
Mixed, incl. Pectate lyase, N terminus, and Pectinesterase, Tyr active site: T459_06419, T459_15417, T459_32841, T459_22555, T459_17727
Mixed, incl. Amb_all, and Alfin: T459_31191, T459_12104, T459_07318, T459_18700, T459_04086, PME1
Amb_all, and Pentose and glucuronate interconversions: T459_33701, T459_33702, PG, T459_18447, T459_13874, T459_13281, T459_10186
AmbAllergen, and Pectinesterase, Tyr active site: T459_07097, T459_18459, T459_13650, Upa8, T459_00597
Mixed, incl. Pectinesterase, Tyr active site, and Amb_all: T459_07553, T459_31849, T459_23234, T459_22151, T459_15069, T459_10998, T459_05856
Mixed, incl. Parallel beta-helix repeat, and alpha-L-arabinofuranosidase activity: T459_22967, T459_26400, T459_02048, T459_10506, T459_14130, T459_07079, T459_32693, T459_32055, T459_29749, T459_29787, T459_27776, T459_24707, T459_25317, T459_25938, T459_24062, T459_24061, T459_19481, T459_15666, T459_17503, T459_01280
alpha-L-arabinofuranosidase activity, and Parallel beta-helix repeat: T459_26400, T459_02048, T459_10506, T459_14130, T459_32693, T459_32055, T459_29749, T459_27776, T459_24707, T459_24062, T459_24061, T459_19481, T459_15666, T459_17503, T459_01280
Alpha-L-arabinofuranosidase C-terminus, and Parallel beta-helix repeat: T459_26400, T459_02048, T459_32693, T459_29749, T459_27776, T459_24062, T459_24061, T459_19481, T459_15666, T459_01280
Alpha-L-arabinofuranosidase C-terminus, and Galactokinase, N-terminal domain: T459_26400, T459_32693, T459_19481, T459_15666, T459_01280
Mixed, incl. Alditol biosynthetic process, and Mevalonate kinase activity: T459_22967, T459_07079, T459_29787, T459_25317, T459_25938
Polygalacturonase activity, and Aspartyl esterase activity: T459_29575, T459_07462, T459_09601, T459_08568, T459_07269, T459_14828, T459_14794, T459_19333, T459_31190, T459_31315, T459_27661, T459_21840, T459_20421, T459_16219, T459_14344, T459_14345, T459_09416, T459_09490, T459_10621, T459_00153, T459_00240, T459_00586, T459_01505, T459_02412
Polygalacturonase activity: T459_08568, T459_19333, T459_31190, T459_27661, T459_20421, T459_16219, T459_14344, T459_09490, T459_00240, T459_01505, T459_02412
Parallel beta-helix repeat: T459_08568, T459_31190, T459_27661, T459_01505, T459_02412
Signal recognition particle, and Signal recognition particle receptor complex: T459_22412, T459_28692, T459_06916, T459_00089, T459_09010, T459_01326, T459_18847, T459_33716, T459_30508, T459_31357, T459_31553, T459_25221, T459_25597, T459_24521, T459_21411, T459_16613, T459_15423, T459_13456, T459_10536, T459_10537, T459_04099, T459_02002
Polygalacturonase activity, and Aspartyl esterase activity: T459_29575, T459_07462, T459_09601, T459_07269, T459_14828, T459_14794, T459_31315, T459_21840, T459_14345, T459_09416, T459_10621
Glycosyl hydrolases family 28, and Polygalacturonase activity: T459_07462, T459_07269, T459_31315, T459_21840, T459_09416
7S RNA binding, and Signal recognition particle receptor complex: T459_28692, T459_00089, T459_09010, T459_18847, T459_33716, T459_30508, T459_31357, T459_31553, T459_25597, T459_24521, T459_21411, T459_16613, T459_15423, T459_13456, T459_10536, T459_10537, T459_04099
Pectinesterase: T459_24897, T459_30105, T459_35602, T459_35262, T459_28005, T459_25332, T459_25634, T459_26102, T459_23233, T459_12011, T459_24398, T459_21374, T459_18679, T459_15668, T459_21017, T459_18569, T459_11464, T459_05853, T459_00609
Pectinesterase: T459_35262, T459_28005, T459_25332, T459_25634, T459_26102, T459_23233, T459_12011, T459_21374, T459_18679, T459_15668, T459_18569, T459_11464, T459_00609
Pectinesterase: T459_28005, T459_25634, T459_23233, T459_12011, T459_15668
7S RNA binding: T459_00089, T459_09010, T459_33716, T459_30508, T459_31553, T459_25597, T459_21411, T459_16613, T459_13456, T459_10537, T459_04099
Pectinesterase: T459_26102, T459_21374, T459_18679, T459_18569, T459_11464
Signal recognition particle, and Signal recognition particle, SRP14 subunit: T459_00089, T459_09010, T459_31553, T459_25597, T459_21411
Glycosyl hydrolase family 10, and Amb_all: T459_32122, T459_30538, T459_16351, T459_14646, T459_03118
Mixed, incl. STAR protein, homodimerisation region, and Tim23-like: T459_33050, T459_32468, T459_23353, T459_23685, T459_25369, T459_33158, T459_13437, T459_16304, T459_16146, T459_18403, T459_31043, T459_28105, T459_19642, T459_16861, T459_07267, T459_10979, T459_04704, T459_05489
STAR protein, homodimerisation region, and Tim23-like: T459_32468, T459_23685, T459_25369, T459_13437, T459_16146, T459_18403, T459_31043
Mixed, incl. CemA family, and TLC ATP/ADP transporter: T459_23353, T459_33158, T459_16304, T459_19642, T459_07267
Aspartyl protease, and Galactose binding lectin domain: T459_29363, T459_19594, T459_34662, T459_30550, T459_02506
Cyanoamino acid metabolism, and Glycoside hydrolase family 9: T459_22144, T459_33952, T459_34213, T459_27807, T459_08326, T459_06399, T459_05846, T459_05890, T459_10756, T459_13309, T459_09166, T459_01203, T459_29142, T459_16476, T459_32888, T459_32886, T459_32885, T459_29428, T459_29415, T459_29429, T459_30655, T459_27933, T459_28423, T459_28422, T459_25787, T459_25789, T459_26197, T459_21975, T459_20662, T459_20711, T459_20836, T459_16242, T459_16282, T459_17093, T459_18032, T459_18030, T459_18310, T459_13649, T459_14299, T459_15499, T459_11337, T459_12309, T459_08240, T459_08320, T459_10982, T459_06258, T459_00148, T459_00147, T459_01407, T459_01687, T459_01893, T459_02220, T459_02484, T459_02485, upa7a
Cyanoamino acid metabolism, and Cellulose degradation: T459_22144, T459_33952, T459_08326, T459_05846, T459_05890, T459_10756, T459_09166, T459_01203, T459_29142, T459_29415, T459_30655, T459_27933, T459_28423, T459_28422, T459_25787, T459_25789, T459_26197, T459_21975, T459_20662, T459_20711, T459_16242, T459_17093, T459_18032, T459_18030, T459_18310, T459_13649, T459_11337, T459_12309, T459_08240, T459_08320, T459_10982, T459_06258, T459_01407, T459_01687, T459_01893, T459_02220, T459_02484, T459_02485
Cyanoamino acid metabolism, and Cellulose degradation: T459_22144, T459_33952, T459_08326, T459_05846, T459_05890, T459_10756, T459_09166, T459_29415, T459_30655, T459_27933, T459_28423, T459_28422, T459_25789, T459_21975, T459_20662, T459_20711, T459_16242, T459_17093, T459_18032, T459_18030, T459_18310, T459_13649, T459_11337, T459_12309, T459_08240, T459_08320, T459_10982, T459_06258, T459_01407, T459_01893, T459_02220, T459_02484, T459_02485
Cyanoamino acid metabolism, and Cellulose degradation: T459_22144, T459_08326, T459_05846, T459_05890, T459_10756, T459_09166, T459_29415, T459_27933, T459_28423, T459_28422, T459_25789, T459_21975, T459_20662, T459_20711, T459_16242, T459_17093, T459_18032, T459_18310, T459_11337, T459_12309, T459_08240, T459_08320, T459_10982, T459_06258, T459_01893, T459_02220, T459_02484, T459_02485
Cyanoamino acid metabolism, and Glycosyl hydrolases family 9, Asp/Glu active sites: T459_22144, T459_08326, T459_05846, T459_05890, T459_10756, T459_29415, T459_27933, T459_28423, T459_25789, T459_21975, T459_20662, T459_20711, T459_16242, T459_17093, T459_18310, T459_11337, T459_08240, T459_08320, T459_10982, T459_02220, T459_02484, T459_02485
Cyanoamino acid metabolism: T459_22144, T459_08326, T459_05846, T459_10756, T459_29415, T459_27933, T459_28423, T459_21975, T459_20662, T459_20711, T459_17093, T459_11337, T459_08320, T459_10982, T459_02484, T459_02485
Glycosyl hydrolases family 1, N-terminal conserved site, and Glycoside hydrolase family 1, active site: T459_08326, T459_05846, T459_29415, T459_21975, T459_20662, T459_20711, T459_11337, T459_08320, T459_10982, T459_02484
Cyanoamino acid metabolism: T459_08326, T459_05846, T459_29415, T459_10982, T459_02484
